Coenzyme F0 biosynthesis in Amycolatopsis methanolica 239

Class: Cofactor biosynthesis. Proteins placed by automatic annotation (unreviewed entries).

Member: 5-amino-6-(D-ribitylamino)uracil--L-tyrosine 4-hydroxyphenyl transferase (EC 2.5.1.147); 7,8-didemethyl-8-hydroxy-5-deazariboflavin synthase (EC 4.3.1.32). Genes: fbiC (AMETH_5642, A0A076MXK1)
  5-amino-6-(D-ribitylamino)uracil + L-tyrosine + S-adenosyl-L-methionine = 5-amino-5-(4-hydroxybenzyl)-6-(D-ribitylimino)-5,6-dihydrouracil + 2-iminoacetate + 5'-deoxyadenosine + L-methionine + H(+) [RHEA:55200]
  5-amino-5-(4-hydroxybenzyl)-6-(D-ribitylimino)-5,6-dihydrouracil + S-adenosyl-L-methionine = 7,8-didemethyl-8-hydroxy-5-deazariboflavin + 5'-deoxyadenosine + L-methionine + NH4(+) + H(+) [RHEA:55204]
